Organism: Setaria italica

Inferred computationally, by protein orthology, from the curated rice pathway; names of forms and residue numbers follow that pathway's proteins.

Steps in order:

1. Methionine adenosyltransferase
Equation: L-Met + ATP + H2O => AdoMet + Pi + PPi
Compartment: cytosol
Catalyst: S-adenosylmethionine synthetases, methionine adenosyltransferase activity (EC 2.5.1.6)
Where:
  L-Met = L-methionine zwitterion
  AdoMet = S-adenosyl-L-methionine zwitterion
  S-adenosylmethionine synthetases = any of LOC101764969, LOC101778008, LOC101756508
Follows, from another pathway: 5-methyltetrahydropteroyltriglutamate--homocysteine S-methyltransferase
Leads to: step 2

2. 1-aminocyclopropane-1-carboxylate synthase
Equation: AdoMet => 5'-methylthioadenosine + 1-aminocyclopropane-1-carboxylate
Compartment: cytosol
Catalyst: aminocyclopropane carboxylate synthetase, 1-aminocyclopropane-1-carboxylate synthase activity (EC 4.4.1.14)
Where:
  5'-methylthioadenosine = 5'-S-methyl-5'-thioadenosine
  1-aminocyclopropane-1-carboxylate = 1-aminocyclopropanecarboxylic acid
  aminocyclopropane carboxylate synthetase = any of LOC101756021, LOC101758233, LOC101759620, SETIT_040281mg
Leads to: step 3
Leads on, in another pathway, to: Methylthioadenosine nucleosidase

3. 1-aminocyclopropane-1-carboxylate oxidase
Equation: 1-aminocyclopropane-1-carboxylate + AscH- + O2 => CO2 + H2O + L-dehydro-ascorbate + ethylene + HCN
Compartment: cytosol
Catalyst: Homologues of 1-aminocyclopropane-1-carboxylate oxidase protein (LOC_OS09G27820.1), 1-aminocyclopropane-1-carboxylate oxidase activity (EC 1.14.17.4)
Where:
  AscH- = L-ascorbate
  ethylene = ethene
  HCN = hydrogen cyanide
  Homologues of 1-aminocyclopropane-1-carboxylate oxidase protein (LOC_OS09G27820.1) = any of LOC101781542, LOC101780742

Members (9): LOC101756021, LOC101756508, LOC101758233, LOC101759620, LOC101764969, LOC101778008, LOC101780742, LOC101781542, SETIT_040281mg

These steps make up the pathway: Ethylene biosynthesis from methionine
Plant Reactome R-SIT-1119334; GO: ethylene biosynthetic process (GO:0009693)

Part of: Ethylene biosynthesis and signaling